Glycosaminoglycan degradation - Pempheris klunzingeri
KEGG pathway pklu00531
Organism: Pempheris klunzingeri (Eukaryotes > Animals > Fishes > other Teleostei)
The steps and any description are KEGG's general ones. This genome's genes are matched to them by orthology.
Only part of this genome's gene assignments is listed here.
Class: Metabolism > Glycan biosynthesis and metabolism

Heparan sulfate degradation (module M00078, complete in this genome):
Step 1: Heparan sulfate <=> (GlcA)2 (GlcN)1 (GlcNAc)1 (LIdoA)1 (S)4. Heparan sulfate + H2O <=> Heparan sulfate + G13034 (R07811, EC 3.2.1.166, 3.2.1.-). Catalysed by heparanase: hpse (139218886); heparanase 2: hpse2 (139210865).
Step 2: (GlcA)2 (GlcN)1 (GlcNAc)1 (LIdoA)1 (S)4 => (GlcA)2 (GlcN)1 (GlcNAc)1 (LIdoA)1 (S)3. G13034 + H2O <=> G13035 + Sulfate (R07812, EC 3.1.6.13). Catalysed by iduronate 2-sulfatase: ids (139207708).
Step 3: (GlcA)2 (GlcN)1 (GlcNAc)1 (LIdoA)1 (S)3 => (GlcA)2 (GlcN)1 (GlcNAc)1 (S)3. G13035 + H2O <=> G13036 + L-Iduronic acid (R07813, EC 3.2.1.76). Catalysed by L-iduronidase: idua (139203955).
Step 4: (GlcA)2 (GlcN)1 (GlcNAc)1 (S)3 => (GlcA)2 (GlcN)1 (GlcNAc)1 (S)2. G13036 + H2O <=> G13037 + Sulfate (R07814, EC 3.10.1.1). Catalysed by N-sulfoglucosamine sulfohydrolase: sgsh (139198702).
Step 5: (GlcA)2 (GlcN)1 (GlcNAc)1 (S)2 => (GlcA)2 (GlcNAc)2 (S)2. Acetyl-CoA + G13037 <=> CoA + G13038 (R07815, EC 2.3.1.78). Catalysed by heparan-alpha-glucosaminide N-acetyltransferase: hgsnat (139198653), 139210842.
Step 6: (GlcA)2 (GlcNAc)2 (S)2 => (GlcA)2 (GlcNAc)1 (S)2. G13038 + H2O <=> G13039 + N-Acetyl-D-glucosamine (R07816, EC 3.2.1.50). Catalysed by alpha-N-acetylglucosaminidase: naglu (139220310).
Step 7: (GlcA)2 (GlcNAc)1 (S)2 => (GlcA)2 (GlcNAc)1 (S)1. Reaction R07817.
Step 8: (GlcA)2 (GlcNAc)1 (S)1 => (GlcA)1 (GlcNAc)1 (S)1. G13040 + H2O <=> G09660 + D-Glucuronate (R07818, EC 3.2.1.31). Catalysed by beta-glucuronidase: gusb (139213328).
Step 9: (GlcA)1 (GlcNAc)1 (S)1 => (GlcA)1 (GlcNAc)1. G09660 + H2O <=> G02632 + Sulfate (R07819, EC 3.1.6.14). Catalysed by N-acetylglucosamine-6-sulfatase: gnsb (139218582), gnsa (139221730).

Dermatan sulfate degradation (module M00076, complete in this genome):
Step 1: Dermatan sulfate => (GalNAc)2 (GlcA)1 (LIdoA)1 (S)3. Reaction R07820.
Step 2: (GalNAc)2 (GlcA)1 (LIdoA)1 (S)3 => (GalNAc)2 (GlcA)1 (LIdoA)1 (S)2. G13041 + H2O <=> G13042 + Sulfate (R07821, EC 3.1.6.13). Catalysed by iduronate 2-sulfatase: ids.
Step 3: (GalNAc)2 (GlcA)1 (LIdoA)1 (S)2 => (GalNAc)2 (GlcA)1 (S)2. G13042 + H2O <=> G12336 + L-Iduronic acid (R07822, EC 3.2.1.76). Catalysed by L-iduronidase: idua.
Step 4: (GalNAc)2 (GlcA)1 (S)2 => (GalNAc)2 (GlcA)1 (S)1. G12336 + H2O <=> G13043 + Sulfate (R07823, EC 3.1.6.12). Catalysed by arylsulfatase B: arsb (139218707).
Step 5: (GalNAc)2 (GlcA)1 (S)1 => DWA-2. G13043 + H2O <=> DWA-2 + N-Acetylgalactosamine (R07824, EC 3.2.1.35). Catalysed by hyaluronoglucosaminidase: hyal2b (139212712).

Keratan sulfate degradation (module M00079, complete in this genome):
Step 1: Keratan sulfate => (Gal)2 (GlcNAc)2 (S)3. Reaction R07805.
Step 2: (Gal)2 (GlcNAc)2 (S)3 => (Gal)2 (GlcNAc)2 (S)2. G01945 + H2O <=> G01977 + Sulfate (R07806, EC 3.1.6.4). Catalysed by N-acetylgalactosamine-6-sulfatase: galns (139203785).
Step 3: (Gal)2 (GlcNAc)2 (S)2 => (Gal)1 (GlcNAc)2 (S)2. G01977 + H2O <=> G13073 + D-Galactose (R07807, EC 3.2.1.23). Catalysed by beta-galactosidase: glb1 (139199171).
Step 4: (Gal)1 (GlcNAc)2 (S)2 => (Gal)1 (GlcNAc)2 (S)1. G13073 + H2O <=> G13074 + Sulfate (R07808, EC 3.1.6.14). Catalysed by N-acetylglucosamine-6-sulfatase: gnsb, gnsa.
Step 5: (Gal)1 (GlcNAc)2 (S)1 => (Gal)1 (GlcNAc)1 (S)1. Reaction R07809.

Further reactions:
* (GalNAc)2 (GlcA)1 (S)2 => DWA-2. G12336 + H2O <=> DWA-2 + N-Acetylgalactosamine 4-sulfate (R07825, EC 3.2.1.35). Catalysed by hyaluronoglucosaminidase: hyal2b.
* Hyaluronic acid => (GlcA)2 (GlcNAc)2. Hyaluronic acid + H2O <=> Hyaluronic acid + G00526 (R10905, EC 3.2.1.35). Catalysed by hyaluronoglucosaminidase: hyal2b.
* (GlcA)2 (GlcNAc)2 => (GlcA)1 (GlcNAc)2. G00526 + H2O <=> G00711 + D-Glucuronate (R10830, EC 3.2.1.31). Catalysed by beta-glucuronidase: gusb.

Modules complete in this genome:
* Dermatan sulfate degradation (M00076)
* Chondroitin sulfate degradation (M00077)
* Heparan sulfate degradation (M00078)
* Keratan sulfate degradation (M00079)
